Organism: Solanum tuberosum
Source: MapMan bin assignment (Mercator4 v7, UniTato)

Subgroup 1 (6):
Soltu.DM.09G029640, Soltu.DM.08G006460, Soltu.DM.12G002560, Soltu.DM.02G021790, Soltu.DM.12G002570, Soltu.DM.12G003850

Subgroup 2 (1):
Soltu.DM.05G005380

3 (1):
Soltu.DM.05G022510

MapMan bin: 6 > 1 > 6 > 2
Identifier: 6.1.6.2
Parent bin: Nucleotide metabolism > purines > extracellular ATP
Child terms with annotated genes: 6 > 1 > 6 > 2 > 1 (6); 6 > 1 > 6 > 2 > 2 (1); 6 > 1 > 6 > 2 > 3 (1)
